# Carbohydrate metabolism > nucleotide sugar biosynthesis > GDP-L-fucose biosynthesis > salvage biosynthesis > bifunctional L-fucokinase and GDP-L-fucose pyrophosphorylase

Organism: Cucumis sativus L.
Source: MapMan bin assignment (PLAZA 5.0)

Genes assigned to this bin (1):
- CsaV3_3G007870

Identifier: 3.13.2.2.1
Parent bin: Carbohydrate metabolism > nucleotide sugar biosynthesis > GDP-L-fucose biosynthesis > salvage biosynthesis
